Organism: Brachybacterium avium. Proteins placed by automatic annotation (unreviewed entries).

Member: cytochrome-c oxidase (EC 7.1.1.9). Genes: ctaD (CFK39_15010, A0A220UFN9)
  4 Fe(II)-[cytochrome c] + O2 + 8 H(+)(in) = 4 Fe(III)-[cytochrome c] + 2 H2O + 4 H(+)(out) [RHEA:11436]

Pathway: oxidative phosphorylation (energy metabolism) in Brachybacterium avium.
